Coenzyme metabolism > iron-sulfur cluster assembly machinery > mitochondrial ISC system > transfer phase > scaffold protein (NFU4/5)
Miscanthus sinensis, MapMan bin assignment (PLAZA 5.0)

Identifier: 7.11.2.2.2
Parent bin: Coenzyme metabolism > iron-sulfur cluster assembly machinery > mitochondrial ISC system > transfer phase

Genes assigned to this bin (2):
- Misin16G062300
- Misin17G064100
